Ribosome 30S subunit in Floricoccus penangensis ML061-4

Genome GCF_023704295.1 (Bacilli); 21 of 21 orthologous groups present.

- RpsA, Ribosomal protein S1 (COG0539): KIW23_RS01455 (WP_070787683.1, 408 aa)
- RpsB, Ribosomal protein S2 (COG0052): KIW23_RS09685 (WP_070787521.1, 261 aa)
- RpsC, Ribosomal protein S3 (COG0092): KIW23_RS10305 (WP_070787399.1, 217 aa)
- RpsD, Ribosomal protein S4 or related protein (COG0522): KIW23_RS01120 (WP_070787624.1, 203 aa)
- RpsE, Ribosomal protein S5 (COG0098): KIW23_RS10250 (WP_070787410.1, 164 aa)
- RpsF, Ribosomal protein S6 (COG0360): KIW23_RS01700 (WP_070787012.1, 97 aa)
- RpsG, Ribosomal protein S7 (COG0049): KIW23_RS00750 (WP_070788612.1, 156 aa)
- RpsH, Ribosomal protein S8 (COG0096): KIW23_RS10265 (WP_070787407.1, 136 aa)
- RpsI, Ribosomal protein S9 (COG0103): KIW23_RS00500 (WP_070786938.1, 130 aa)
- RpsJ, Ribosomal protein S10 (COG0051): KIW23_RS10340 (WP_070787393.1, 102 aa)
- RpsK, Ribosomal protein S11 (COG0100): KIW23_RS10210 (WP_070787418.1, 127 aa)
- RpsL, Ribosomal protein S12 (COG0048): KIW23_RS00745 (WP_070788613.1, 137 aa)
- RpsM, Ribosomal protein S13 (COG0099): KIW23_RS10215 (WP_070787417.1, 121 aa)
- RpsN, Ribosomal protein S14 (COG0199): KIW23_RS10270 (WP_070787406.1, 61 aa)
- RpsO, Ribosomal protein S15P/S13E (COG0184): KIW23_RS01500 (WP_070787691.1, 89 aa)
- RpsP, Ribosomal protein S16 (COG0228): KIW23_RS05630 (WP_251314141.1, 90 aa)
- RpsQ, Ribosomal protein S17 (COG0186): KIW23_RS10290 (WP_070787402.1, 87 aa)
- RpsR, Ribosomal protein S18 (COG0238): KIW23_RS01710 (WP_070787010.1, 81 aa)
- RpsS, Ribosomal protein S19 (COG0185): KIW23_RS10315 (WP_000533765.1, 92 aa)
- RpsT, Ribosomal protein S20 (COG0268): KIW23_RS07200 (WP_070787716.1, 84 aa)
- RpsU, Ribosomal protein S21 (COG0828): KIW23_RS09780 (WP_002884573.1, 58 aa)
